One subsystem of EMBL GEMs Natronohydrobacter thiooxidans AH01, a genome-scale metabolic model of Natronohydrobacter thiooxidans AH01: 7 reactions and 9 genes.
The model file names no subsystems; reactions are grouped by the subsystem or pathway that their identifiers have in BiGG, VMH, KEGG or MetaCyc, so a group may be only a fragment of its pathway.

1. Alanine racemase, EC 5.1.1.1
   L-Alanine <=> D-Alanine  (cytosol)
   Genes: WP_071798378.1

2. L-alanine transaminase, EC 2.6.1.2
   2-Oxoglutarate + L-Alanine <=> L-Glutamate + Pyruvate  (cytosol)
   Genes: WP_071799492.1

3. Aspartate transaminase, EC 2.6.1.1
   2-Oxoglutarate + L-Aspartate <=> L-Glutamate + Oxaloacetate  (cytosol)
   Genes: WP_071797345.1 or WP_071798138.1 or WP_071799207.1 or WP_071799492.1

4. L-asparaginase, EC 3.5.1.38
   L-Asparagine + H2O => L-Aspartate + Ammonium  (cytosol)
   Genes: WP_071796914.1

5. Asparagine synthase (glutamine-hydrolysing), EC 6.3.5.4
   L-Aspartate + ATP + L-Glutamine + H2O => AMP + L-Asparagine + L-Glutamate + H+ + Diphosphate  (cytosol)
   Genes: WP_071795095.1

6. L-aspartate oxidase, EC 1.4.3.2
   L-Aspartate + H2O + O2 => Hydrogen peroxide + Ammonium + Oxaloacetate  (cytosol)
   Genes: WP_071795839.1

7. L-aspartase, EC 4.3.1.1
   L-Aspartate => Fumarate + Ammonium  (cytosol)
   Genes: WP_071796889.1

Genes: WP_071798378.1, WP_071799492.1, WP_071796914.1, WP_071795095.1, WP_071795839.1, WP_071796889.1, WP_071797345.1, WP_071798138.1, WP_071799207.1

Subsystem: Alanine and Aspartate Metabolism